Ethanolamine degradation in Pseudomonas reidholzensis

Class: Amine and polyamine degradation. Proteins placed by automatic annotation (unreviewed entries).

Member: ethanolamine ammonia-lyase (EC 4.3.1.7). Genes: eutB (CCOS865_00761, A0A383RNE7), eutC (CCOS865_00762, A0A383RP46)
  ethanolamine = acetaldehyde + NH4(+) [RHEA:15313]
